Organism: Methanobacterium formicicum. Proteins placed by automatic annotation (unreviewed entries).

Member: diphthine synthase (EC 2.1.1.98). Genes: dphB (MB9_1538, A0A090JTS8)
  2-[(3S)-amino-3-carboxypropyl]-L-histidyl-[translation elongation factor 2] + 3 S-adenosyl-L-methionine = diphthine-[translation elongation factor 2] + 3 S-adenosyl-L-homocysteine + 3 H(+) [RHEA:36415]
Member: 2-(3-amino-3-carboxypropyl)histidine synthase (EC 2.5.1.108). Genes: MB9_2308 (A0A090JVP3)
  L-histidyl-[translation elongation factor 2] + S-adenosyl-L-methionine = 2-[(3S)-amino-3-carboxypropyl]-L-histidyl-[translation elongation factor 2] + S-methyl-5'-thioadenosine + H(+) [RHEA:36783]

Pathway: peptidyl-diphthamide biosynthesis (protein modification) in Methanobacterium formicicum.
